Chlorophyll biosynthesis in Aureococcus anophagefferens

Class: Porphyrin-containing compound metabolism. Proteins placed by automatic annotation (unreviewed entries).

Member: magnesium chelatase (EC 6.6.1.1). Genes: chlI (AuanCp076, C6KIQ3), AURANDRAFT_58588 (F0XWK0)
  protoporphyrin IX + Mg(2+) + ATP + H2O = Mg-protoporphyrin IX + ADP + phosphate + 3 H(+) [RHEA:13961]
Member: 3,8-divinyl protochlorophyllide a 8-vinyl-reductase (NADPH) (EC 1.3.1.75). Genes: AURANDRAFT_20831 (F0Y062)
  protochlorophyllide a + NADP(+) = 3,8-divinyl protochlorophyllide a + NADPH + H(+) [RHEA:48884]
